Molybdopterin biosynthesis in Chitinivorax tropicus

Class: Cofactor biosynthesis. Proteins placed by automatic annotation (unreviewed entries).

Member: molybdopterin synthase (EC 2.8.1.12). Genes: HNQ59_000872 (A0A840MN41)
  2 [molybdopterin-synthase sulfur-carrier protein]-C-terminal-Gly-aminoethanethioate + cyclic pyranopterin phosphate + H2O = molybdopterin + 2 [molybdopterin-synthase sulfur-carrier protein]-C-terminal Gly-Gly + 2 H(+) [RHEA:26333]
Member: molybdopterin adenylyltransferase (EC 2.7.7.75). Genes: HNQ59_003010 (A0A840MSG2)
  molybdopterin + ATP + H(+) = adenylyl-molybdopterin + diphosphate [RHEA:31331]
Member: molybdopterin molybdotransferase (EC 2.10.1.1). Genes: HNQ59_003311 (A0A840MUK2)
  adenylyl-molybdopterin + molybdate = Mo-molybdopterin + AMP + H(+) [RHEA:35047]
Member: cyclic pyranopterin monophosphate synthase (EC 4.6.1.17). Genes: moaC (HNQ59_001370, A0A840MKP9)
  (8S)-3',8-cyclo-7,8-dihydroguanosine 5'-triphosphate = cyclic pyranopterin phosphate + diphosphate [RHEA:49580]
